# Nicotinate and nicotinamide metabolism - Aspergillus flavus
KEGG pathway afv00760
Organism: Aspergillus flavus (Eukaryotes > Fungi > Ascomycetes > Eurotiomycetes)
The steps and any description are KEGG's general ones. This genome's genes are matched to them by orthology.
Class: Metabolism > Metabolism of cofactors and vitamins

NAD biosynthesis, aspartate => quinolinate => NAD (module M00115, partly present):
1. L-Aspartate => Iminoaspartate. Reaction R00481 or R07410 or R07407. No gene is listed for this step.
2. Iminoaspartate => Quinolinate. Reaction R04292. No gene is listed for this step.
3. Quinolinate => Nicotinate D-ribonucleotide. Nicotinate D-ribonucleotide + Diphosphate + CO2 <=> Quinolinate + 5-Phospho-alpha-D-ribose 1-diphosphate (R03348, EC 2.4.2.19). Catalysed by nicotinate-nucleotide pyrophosphorylase (carboxylating): AFLA_010610.
4. Nicotinate D-ribonucleotide <=> Deamino-NAD+. ATP + Nicotinate D-ribonucleotide <=> Diphosphate + Deamino-NAD+ (R03005, EC 2.7.7.1, 2.7.7.18). Catalysed by nicotinamide mononucleotide adenylyltransferase: AFLA_012685; nicotinamide-nucleotide adenylyltransferase: AFLA_007192.
5. Deamino-NAD+ => NAD+. ATP + Deamino-NAD+ + L-Glutamine + H2O <=> AMP + Diphosphate + NAD+ + L-Glutamate (R00257, EC 6.3.5.1). Catalysed by NAD+ synthase (glutamine-hydrolysing): AFLA_011967.

Further reactions:
  Succinate semialdehyde => Succinate. Succinate semialdehyde + NAD+ + H2O <=> Succinate + NADH + H+ (R00713, EC 1.2.1.16). Catalysed by succinate-semialdehyde dehydrogenase / glutarate-semialdehyde dehydrogenase: AFLA_004203, AFLA_007097.
  Succinate semialdehyde => Succinate. Succinate semialdehyde + NADP+ + H2O <=> Succinate + NADPH + H+ (R00714, EC 1.2.1.16, 1.2.1.79). Catalysed by succinate-semialdehyde dehydrogenase / glutarate-semialdehyde dehydrogenase: AFLA_004203, AFLA_007097.
  Nicotinate D-ribonucleotide <=> Nicotinate. Nicotinate D-ribonucleotide + Diphosphate + ADP + Orthophosphate <=> Nicotinate + 5-Phospho-alpha-D-ribose 1-diphosphate + ATP + H2O + H+ (R01724, EC 6.3.4.21). Catalysed by nicotinate phosphoribosyltransferase: AFLA_009047.
  Nicotinate D-ribonucleotide => Nicotinate D-ribonucleoside. Nicotinate D-ribonucleotide + H2O <=> Nicotinate D-ribonucleoside + Orthophosphate (R03346, EC 3.1.3.-). Catalysed by IMP and pyridine-specific 5'-nucleotidase: AFLA_000289; pyrimidine and pyridine-specific 5'-nucleotidase: AFLA_005964.
  Nicotinate D-ribonucleoside <=> Nicotinate. Nicotinate D-ribonucleoside + Orthophosphate <=> Nicotinate + alpha-D-Ribose 1-phosphate + H+ (R02295, EC 2.4.2.1). Catalysed by purine-nucleoside phosphorylase: AFLA_004492.
  Nicotinate D-ribonucleoside => Nicotinate D-ribonucleotide. Nicotinate D-ribonucleotide + ADP <=> Nicotinate D-ribonucleoside + ATP (R03347, EC 2.7.1.173). Catalysed by nicotinamide/nicotinate riboside kinase: AFLA_000537.
  Nicotinate D-ribonucleoside => Nicotinate. Nicotinate D-ribonucleoside + H2O <=> Nicotinate + D-Ribose (R10046, EC 3.2.2.3). Catalysed by uridine nucleosidase: AFLA_010964.
  Deamino-NAD+ => Nicotinate D-ribonucleotide. Deamino-NAD+ + H2O <=> AMP + Nicotinate D-ribonucleotide (R03004, EC 3.6.1.22). Catalysed by NAD+ diphosphatase: AFLA_011968.
  NAD+ => Nicotinamide D-ribonucleotide. NAD+ + H2O <=> AMP + Nicotinamide D-ribonucleotide (R00103, EC 3.6.1.22). Catalysed by NAD+ diphosphatase: AFLA_011968.
  Nicotinamide D-ribonucleotide <=> NAD+. ATP + Nicotinamide D-ribonucleotide <=> Diphosphate + NAD+ (R00137, EC 2.7.7.1, 2.7.7.18). Catalysed by nicotinamide mononucleotide adenylyltransferase: AFLA_012685; nicotinamide-nucleotide adenylyltransferase: AFLA_007192.
  NAD+ => NADP+. ATP + NAD+ <=> ADP + NADP+ (R00104, EC 2.7.1.23). Catalysed by NAD+ kinase: AFLA_004936.
  NAD+ => Nicotinamide. NAD+ + Histone N6-acetyl-L-lysine + H2O <=> Nicotinamide + Histone-L-lysine + O-Acetyl-ADP-ribose + H+ (R10633, EC 2.3.1.286). Catalysed by NAD-dependent protein deacetylase SIR2: AFLA_000671, AFLA_003073, AFLA_008853, AFLA_012842; NAD-dependent protein deacetylase/lipoamidase sirtuin 4: AFLA_012047; NAD-dependent protein deacetylase sirtuin 5: AFLA_012732.
  NAD+ => Nicotinamide. NAD+ + Protein N6-acetyl-L-lysine + H2O <=> Nicotinamide + Protein lysine + O-Acetyl-ADP-ribose + H+ (R10634, EC 2.3.1.286). Catalysed by NAD-dependent protein deacetylase SIR2: AFLA_000671, AFLA_003073, AFLA_008853, AFLA_012842; NAD-dependent protein deacetylase/lipoamidase sirtuin 4: AFLA_012047; NAD-dependent protein deacetylase sirtuin 5: AFLA_012732.
  NAD+ <=> NADP+. NADPH + NAD+ + H+ <=> NADP+ + NADH + H+ (R13176, EC 7.1.1.1). Catalysed by proton-translocating NAD(P)+ transhydrogenase: AFLA_011898.
  Nicotinamide D-ribonucleotide => Nicotinamide-beta-riboside. Nicotinamide D-ribonucleotide + H2O <=> Nicotinamide-beta-riboside + Orthophosphate (R02323, EC 3.1.3.-). Catalysed by IMP and pyridine-specific 5'-nucleotidase: AFLA_000289; pyrimidine and pyridine-specific 5'-nucleotidase: AFLA_005964.
  Nicotinamide-beta-riboside => Nicotinamide. Nicotinamide-beta-riboside + H2O <=> Nicotinamide + D-Ribose (R01273, EC 3.2.2.3). Catalysed by uridine nucleosidase: AFLA_010964.
  Nicotinamide-beta-riboside <=> Nicotinamide. Nicotinamide-beta-riboside + Orthophosphate <=> Nicotinamide + alpha-D-Ribose 1-phosphate (R02294, EC 2.4.2.1). Catalysed by purine-nucleoside phosphorylase: AFLA_004492.
  Nicotinamide-beta-riboside => Nicotinamide D-ribonucleotide. ATP + Nicotinamide-beta-riboside <=> ADP + Nicotinamide D-ribonucleotide (R02324, EC 2.7.1.22). Catalysed by nicotinamide/nicotinate riboside kinase: AFLA_000537.
